(S)-3-hydroxy-3-methylglutaryl-CoA degradation in Ectopseudomonas chengduensis

Class: Metabolic intermediate metabolism. Proteins placed by automatic annotation (unreviewed entries).

Sub-pathway: acetoacetate from (S)-3-hydroxy-3-methylglutaryl-CoA
Step 1 of 1: hydroxymethylglutaryl-CoA lyase (EC 4.1.3.4). Genes: SAMN05216576_108176 (A0A1G6QUF9)
  (3S)-3-hydroxy-3-methylglutaryl-CoA = acetoacetate + acetyl-CoA [RHEA:24404]
